Pathway: Quorum sensing - Deinococcus peraridilitoris
KEGG pathway dpd02024
Organism: Deinococcus peraridilitoris (Prokaryotes > Bacteria > Deinococcota > Deinococcus)
Projected from a reference pathway through KEGG orthologs, so not all of it need apply to this organism.
Only part of this genome's gene assignments is listed here.
Class: Cellular Processes > Cellular community - prokaryotes

[Genes]
Deipe_0377: anthranilate synthase component I [K01657; EC 4.1.3.27]
Deipe_0305: ABC-type branched-chain amino acid transport systems, ATPase component [K01995]
Deipe_0867: ABC-type branched-chain amino acid transport systems, ATPase component [K01995]
Deipe_0888: ABC-type branched-chain amino acid transport systems, ATPase component [K01995, K01998]
Deipe_1064: ABC-type branched-chain amino acid transport systems, ATPase component [K01995]
Deipe_1206: ABC-type branched-chain amino acid transport systems, ATPase component [K01995]
Deipe_2016: ABC-type branched-chain amino acid transport systems, ATPase component [K01995]
Deipe_0306: ABC-type branched-chain amino acid transport systems, ATPase component [K01996]
Deipe_0866: ABC-type branched-chain amino acid transport systems, ATPase component [K01996]
Deipe_0889: ABC-type branched-chain amino acid transport systems, ATPase component [K01996]
Deipe_1063: ABC-type branched-chain amino acid transport systems, ATPase component [K01996]
Deipe_1205: ABC-type branched-chain amino acid transport systems, ATPase component [K01996]
Deipe_2015: ABC-type branched-chain amino acid transport systems, ATPase component [K01996]
Deipe_0303: branched-chain amino acid ABC-type transport system, permease component [K01997]
Deipe_0869: branched-chain amino acid ABC-type transport system, permease component [K01997]
Deipe_0887: branched-chain amino acid ABC-type transport system, permease component [K01997]
Deipe_1061: branched-chain amino acid ABC-type transport system, permease component [K01997]
Deipe_1208: branched-chain amino acid ABC-type transport system, permease component [K01997]
Deipe_2018: branched-chain amino acid ABC-type transport system, permease component [K01997]
Deipe_0304: ABC-type branched-chain amino acid transport system, permease component [K01998]
Deipe_0868: ABC-type branched-chain amino acid transport system, permease component [K01998]
Deipe_1060: ABC-type branched-chain amino acid transport system, permease component [K01998]
Deipe_1207: ABC-type branched-chain amino acid transport system, permease component [K01998]
Deipe_2017: ABC-type branched-chain amino acid transport system, permease component [K01998]
Deipe_0302: ABC-type branched-chain amino acid transport system, periplasmic component [K01999]
Deipe_0870: ABC-type branched-chain amino acid transport system, periplasmic component [K01999]
Deipe_0886: ABC-type branched-chain amino acid transport system, periplasmic component [K01999]
Deipe_1062: ABC-type branched-chain amino acid transport system, periplasmic component [K01999]
Deipe_1209: ABC-type branched-chain amino acid transport system, periplasmic component [K01999]
Deipe_2019: ABC-type branched-chain amino acid transport system, periplasmic component [K01999]
Deipe_2629: ABC-type branched-chain amino acid transport system, periplasmic component [K01999]
Deipe_3466: ABC-type branched-chain amino acid transport system, periplasmic component [K01999]
Deipe_4333: ABC-type dipeptide/oligopeptide/nickel transport system, ATPase component [K02031]
Deipe_4335: ABC-type dipeptide/oligopeptide/nickel transport system, permease component [K02033]
Deipe_3772: signal recognition particle-docking protein FtsY [K03110]
Deipe_4234: hypothetical protein [K09936]
Deipe_3883: cAMP-binding protein [K10914]
Deipe_4347: cAMP-binding protein [K10914]
Deipe_3759: subtilisin-like serine protease [K14645; EC 3.4.21.-]
